Pathway: Taurine and hypotaurine metabolism - Bombella sp. ESL0368
KEGG pathway bob00430
Organism: Bombella sp. ESL0368 (Prokaryotes > Bacteria > Alphaproteobacteria > Bombella)
Derived from the reference map by orthology, which does not show that the pathway is active here.
Class: Metabolism > Metabolism of other amino acids

Reactions
- Taurine => 5-L-Glutamyl-taurine. (5-L-Glutamyl)-peptide + Taurine <=> Peptide + 5-L-Glutamyl-taurine (R01687, EC 2.3.2.2). Catalysed by gamma-glutamyltranspeptidase / glutathione hydrolase: GN304_00980, ggt (GN304_07825).
- Taurine => Aminoacetaldehyde + Sulfite. Taurine + 2-Oxoglutarate + Oxygen <=> Sulfite + Aminoacetaldehyde + Succinate + CO2 (R05320, EC 1.14.11.17). Catalysed by taurine dioxygenase: tauD (GN304_00845).
